Organism: Saccharum spontaneum
Source: MapMan bin assignment (PLAZA 5.0)

Polypeptide (2):
Sspon.05G0025910-2D, Sspon.04G0025600-2C

Receptor (12):
Sspon.02G0016550-1P, Sspon.02G0016550-2B, Sspon.02G0016550-2P, Sspon.02G0016550-3C, Sspon.02G0016550-4D, Sspon.03G0025290-1A, Sspon.03G0025290-2C, Sspon.03G0025290-3D, Sspon.06G0007270-1A, Sspon.06G0007270-2B, Sspon.06G0007270-3C, Sspon.06G0007270-4D

MapMan bin: Phytohormone action > signalling peptides > NCRP (non-cysteine-rich-peptide) category > IDL-peptide activity
Identifier: 11.10.1.5
Parent bin: Phytohormone action > signalling peptides > NCRP (non-cysteine-rich-peptide) category
Child terms with annotated genes: Phytohormone action > signalling peptides > NCRP (non-cysteine-rich-peptide) category > IDL-peptide activity > IDA/IDL-precursor polypeptide (2); Phytohormone action > signalling peptides > NCRP (non-cysteine-rich-peptide) category > IDL-peptide activity > IDA/IDL-peptide receptor (HAESA) (12)
